CTP biosynthesis via de novo pathway in Metarhizium anisopliae BRIP 53293

Class: Pyrimidine metabolism. Proteins placed by automatic annotation (unreviewed entries).

Sub-pathway: CTP from UDP
Step 2 of 2: CTP synthase (glutamine hydrolyzing) (EC 6.3.4.2). Genes: H634G_03902 (A0A0D9P3R1)
  UTP + L-glutamine + ATP + H2O = CTP + L-glutamate + ADP + phosphate + 2 H(+) [RHEA:26426]
